Organism: Dianthus caryophyllus
Source: CarnationCyc enzyme list, placed on PMN pathways by enzyme name (computationally predicted pathway/genome database)

Reactions in order:
1. H+ + ent-kaurene + dioxygen + NADPH => H2O + NADP+ + ent-kaurenol (EC 1.14.13.78)
   enzyme: ent-kaur-16-ene oxidase, encoded by DCA55078, DCA56678
2. ent-kaurenol + NADPH + H+ + dioxygen => ent-kaurenal + NADP+ + 2 H2O (EC 1.14.13.78)
   enzyme: ent-kaurenol 19-dehydrogenase, encoded by DCA55078, DCA56678
3. ent-kaurenal + NADPH + dioxygen => ent-kaur-16-en-19-oate + NADP+ + H2O (EC 1.14.13.78)
   enzyme: ent-kaurenal 19-hydroxylase, encoded by DCA55078, DCA56678
4. H+ + ent-kaur-16-en-19-oate + dioxygen + NADPH => ent-7α-hydroxykaur-16-en-19-oate + H2O + NADP+ (EC 1.14.13.79)
   enzyme: ent-kaurenoate monooxygenase, encoded by DCA19058, DCA52340, DCA52341, DCA34093, DCA34094
5. ent-7α-hydroxykaur-16-en-19-oate + NADPH + H+ + dioxygen => gibberellin A12-aldehyde + NADP+ + 2 H2O (EC 1.14.13.79)
   no enzyme is linked to this step in the database
6. gibberellin A12-aldehyde + NADPH + dioxygen => gibberellin A12 + NADP+ + H2O (EC 1.14.13.79)
   enzyme: GA12-aldehyde monooxygenase, encoded by DCA19058, DCA52340, DCA52341, DCA34093, DCA34094

Genes (7): DCA55078, DCA56678, DCA19058, DCA52340, DCA52341, DCA34093, DCA34094

This is the pathway GA12 biosynthesis

Identifier: PWY-5034
Synonyms: gibberellin A12 biosynthesis
Pathway class: Gibberellin and Gibberellin Precursor Biosynthesis
Part of: superpathway of gibberellin GA12 biosynthesis
Linked pathways: gibberellin A12 -> gibberellin biosynthesis I (non C-3, non C-13 hydroxylation) -> gibberellin biosynthesis II (early C-3 hydroxylation) -> gibberellin biosynthesis III (early C-13 hydroxylation); ent-kaurene -> ent-kaurene biosynthesis I
Evidence in the reference record: experimental
References: PMID 12805613

Summary (from the reference record of this pathway):
General information: The conversion of ent-kaurene into GA12 is the second step in the gibberellin biosynthesis pathway. In higher plants, this process occurs in the endoplasmic reticulum. This conversion requires six oxidation steps performed by two multifunctional enzymes: ent-kaurene oxidase, a membrane-associated cytochrome P450 monooxygenase and ent-kaurenoic acid oxidase another P450. The former catalyzes the sequential oxidation of the C-19 methyl group of ent-kaurene via the alcohol and the aldehyde to the carboxylic acid ent-kaurenoic acid; the latter catalyzes the triple oxidation of ent-kaurenoic acid first on C-7, then on C-6 (this step involves the contraction of ring B from six C atoms to five, thereby transforming the ent-kaurane carbon skeleton to the ent-gibberellane structure) and C-7 again to form GA12. GA12 is a branch point gibberellin in higher plants, further undergoing various oxidations and cyclizations to form the whole spectrum of gibberellins.
